MapMan bin: Protein biosynthesis > ribosome biogenesis > small ribosomal subunit (SSU) > SSU processome > pre-40S ribosomal subunit nuclear assembly > assembly factor (UTP7)
Species: Chenopodium quinoa
Database: MapMan bin assignment (PLAZA 5.0)
Identifier: 17.1.3.2.1.10
Parent bin: Protein biosynthesis > ribosome biogenesis > small ribosomal subunit (SSU) > SSU processome > pre-40S ribosomal subunit nuclear assembly

Genes assigned to this bin (2):
- AUR62020948
- LOC110711507 (probable U3 small nucleolar RNA-associated protein 7)
